MapMan bin: Protein homeostasis > protein quality control > mitochondrial Hsp70 chaperone system
Species: Elaeis guineensis
Database: MapMan bin assignment (PLAZA 5.0)
Identifier: 19.1.3
Parent bin: Protein homeostasis > protein quality control
Child terms with annotated genes: Protein homeostasis > protein quality control > mitochondrial Hsp70 chaperone system > chaperone (mtHsc70) (5); Protein homeostasis > protein quality control > mitochondrial Hsp70 chaperone system > co-chaperone (Hsp40) (3); Protein homeostasis > protein quality control > mitochondrial Hsp70 chaperone system > nucleotide exchange factor (MGE) (1)

Protein homeostasis > protein quality control > mitochondrial Hsp70 chaperone system > chaperone (mtHsc70) (5):
p5.00_sc00002_p0295, p5.00_sc00002_p0296, p5.00_sc00004_p0060, p5.00_sc00016_p0195, p5.00_sc00080_p0018

Protein homeostasis > protein quality control > mitochondrial Hsp70 chaperone system > co-chaperone (Hsp40) (3):
- p5.00_sc00421_p0002
- p5.00_sc00049_p0140
- p5.00_sc00081_p0024

Protein homeostasis > protein quality control > mitochondrial Hsp70 chaperone system > nucleotide exchange factor (MGE) (1):
- p5.00_sc00004_p0023
